AGORA2 Clostridium polynesiense MS1: CoA synthesis
Organism: Clostridium polynesiense MS1
7 reactions and 5 genes.

1. acyl-carrier protein synthase (ACPS1), EC 2.7.8.7
   apoprotein + CoA → acyl carrier protein + H+ + adenosine 3,5-bismonophosphate(4-)  (cytosol)
   Genes: TA89_RS10765

2. Pantothenate Kinase (PNTK), EC 2.7.1.33
   ATP + (R)-Pantothenate → D-4-Phosphopantothenate + ADP + H+  (cytosol)
   Genes: TA89_RS12440

3. Phosphopantothenate-Cysteine Ligase (PPNCL3), EC 6.3.2.-, 6.3.2.5
   D-4-Phosphopantothenate + ATP + L-cysteine → N-((R)-4-Phosphopantothenoyl)-L-cysteine + AMP + H+ + Diphosphate  (cytosol)
   Genes: TA89_RS05670

4. Phosphopantothenoylcysteine Decarboxylase (PPCDC), EC 4.1.1.36
   N-((R)-4-Phosphopantothenoyl)-L-cysteine + H+ → CO2 + Pantetheine 4-phosphate  (cytosol)
   Genes: TA89_RS05670 and TA89_RS05670

5. Phosphopantetheine Adenylyltransferase (Ec 2.7.7.3) (PTPAT)
   ATP + H+ + Pantetheine 4-phosphate → Dephospho-CoA + Diphosphate  (cytosol)
   Genes: TA89_RS05755

6. Dephospho Coenzyme A Kinase (DPCOAK), EC 2.7.1.24
   ATP + Dephospho-CoA → ADP + CoA + H+  (cytosol)
   Genes: TA89_RS07255

7. (R)-4-Phosphopantothenate:L-Cysteine Ligase Ec:6.3.2.5 (r0671)
   D-4-Phosphopantothenate + CTP + L-cysteine → N-((R)-4-Phosphopantothenoyl)-L-cysteine + CMP + H+ + Diphosphate  (cytosol)
   Genes: TA89_RS05670

Genes: TA89_RS10765, TA89_RS07255, TA89_RS12440, TA89_RS05670, TA89_RS05755